Organism: Vibrio ishigakensis. Proteins placed by automatic annotation (unreviewed entries).

Member: lipid IVA 3-deoxy-D-manno-octulosonic acid transferase (EC 2.4.99.12). Genes: JCM19231_3803 (A0A0B8NJ48)
  lipid IVA (E. coli) + CMP-3-deoxy-beta-D-manno-octulosonate = alpha-Kdo-(2->6)-lipid IVA (E. coli) + CMP + H(+) [RHEA:28066]
Member: 3-deoxy-D-manno-octulosonic acid kinase (EC 2.7.1.166). Genes: kdkA (JCM19231_3802, A0A0B8NVD3)
  an alpha-Kdo-(2->6)-lipid IVA + ATP = a 4-O-phospho-alpha-Kdo-(2->6)-lipid IVA + ADP + H(+) [RHEA:74271]

Pathway: LPS core biosynthesis (bacterial outer membrane biogenesis) in Vibrio ishigakensis.
